Calvin cycle in Erythranthe guttata

Class: Carbohydrate biosynthesis. Proteins placed by automatic annotation (unreviewed entries).

Member: phosphoribulokinase (EC 2.7.1.19). Genes: MIMGU_mgv1a007276mg (A0A022QP63)
  D-ribulose 5-phosphate + ATP = D-ribulose 1,5-bisphosphate + ADP + H(+) [RHEA:19365]
